Pathway: Fatty acid biosynthesis - Pogona vitticeps (central bearded dragon)
KEGG pathway pvt00061
Organism: Pogona vitticeps (central bearded dragon) (Eukaryotes > Animals > Reptiles > Squamata)
Projected from a reference pathway through KEGG orthologs, so not all of it need apply to this organism.
Class: Metabolism > Lipid metabolism

[Fatty acid biosynthesis, elongation (module M00083, complete in this genome)]
1. Acetyl-[acyl-carrier protein] + Malonyl-[acyl-carrier protein] => Acetoacetyl-[acp]. Acetyl-[acyl-carrier protein] + Malonyl-[acyl-carrier protein] <=> Acetoacetyl-[acp] + CO2 + Acyl-carrier protein (R04355, EC 2.3.1.179, 2.3.1.85). Catalysed by fatty acid synthase, animal type: FASN (110090820); 3-oxoacyl-[acyl-carrier-protein] synthase II: OXSM (110086666).
2. Acetoacetyl-[acp] <=> (3R)-3-Hydroxybutanoyl-[acyl-carrier protein]. (3R)-3-Hydroxybutanoyl-[acyl-carrier protein] + NADP+ <=> Acetoacetyl-[acp] + NADPH + H+ (R04533, EC 2.3.1.85, 1.1.1.-). Catalysed by fatty acid synthase, animal type: FASN; carbonyl reductase 4 / 3-oxoacyl-[acyl-carrier protein] reductase beta subunit: CBR4 (110085385).
3. (3R)-3-Hydroxybutanoyl-[acyl-carrier protein] <=> But-2-enoyl-[acyl-carrier protein]. (3R)-3-Hydroxybutanoyl-[acyl-carrier protein] <=> But-2-enoyl-[acyl-carrier protein] + H2O (R04428, EC 2.3.1.85, 4.2.1.-). Catalysed by fatty acid synthase, animal type: FASN; 3-hydroxyacyl-thioester dehydratase, animal type: HTD2 (110079940).
4. But-2-enoyl-[acyl-carrier protein] <=> Butyryl-[acp]. Butyryl-[acp] + NADP+ <=> But-2-enoyl-[acyl-carrier protein] + NADPH + H+ (R04430, EC 2.3.1.85, 1.3.1.-). Catalysed by fatty acid synthase, animal type: FASN; mitochondrial enoyl-[acyl-carrier protein] reductase / trans-2-enoyl-CoA reductase: MECR (110082281).
5. Butyryl-[acp] + Malonyl-[acyl-carrier protein] => 3-Oxohexanoyl-[acp]. Butyryl-[acp] + Malonyl-[acyl-carrier protein] <=> 3-Oxohexanoyl-[acp] + CO2 + Acyl-carrier protein (R04952, EC 2.3.1.179, 2.3.1.85). Catalysed by fatty acid synthase, animal type: FASN; 3-oxoacyl-[acyl-carrier-protein] synthase II: OXSM.
6. 3-Oxohexanoyl-[acp] <=> (3R)-3-Hydroxyhexanoyl-[acyl-carrier protein]. (3R)-3-Hydroxyhexanoyl-[acyl-carrier protein] + NADP+ <=> 3-Oxohexanoyl-[acp] + NADPH + H+ (R04953, EC 2.3.1.85, 1.1.1.-). Catalysed by fatty acid synthase, animal type: FASN; carbonyl reductase 4 / 3-oxoacyl-[acyl-carrier protein] reductase beta subunit: CBR4.
7. (3R)-3-Hydroxyhexanoyl-[acyl-carrier protein] <=> trans-Hex-2-enoyl-[acp]. (3R)-3-Hydroxyhexanoyl-[acyl-carrier protein] <=> trans-Hex-2-enoyl-[acp] + H2O (R04954, EC 2.3.1.85, 4.2.1.-). Catalysed by fatty acid synthase, animal type: FASN; 3-hydroxyacyl-thioester dehydratase, animal type: HTD2.
8. trans-Hex-2-enoyl-[acp] <=> Hexanoyl-[acp]. Hexanoyl-[acp] + NADP+ <=> trans-Hex-2-enoyl-[acp] + NADPH + H+ (R04956, EC 2.3.1.85, 1.3.1.-). Catalysed by fatty acid synthase, animal type: FASN; mitochondrial enoyl-[acyl-carrier protein] reductase / trans-2-enoyl-CoA reductase: MECR.
9. Hexanoyl-[acp] + Malonyl-[acyl-carrier protein] => 3-Oxooctanoyl-[acp]. Hexanoyl-[acp] + Malonyl-[acyl-carrier protein] <=> 3-Oxooctanoyl-[acp] + CO2 + Acyl-carrier protein (R04957, EC 2.3.1.179, 2.3.1.85). Catalysed by fatty acid synthase, animal type: FASN; 3-oxoacyl-[acyl-carrier-protein] synthase II: OXSM.
10. 3-Oxooctanoyl-[acp] <=> (3R)-3-Hydroxyoctanoyl-[acyl-carrier protein]. (3R)-3-Hydroxyoctanoyl-[acyl-carrier protein] + NADP+ <=> 3-Oxooctanoyl-[acp] + NADPH + H+ (R04536, EC 2.3.1.85, 1.1.1.-). Catalysed by fatty acid synthase, animal type: FASN; carbonyl reductase 4 / 3-oxoacyl-[acyl-carrier protein] reductase beta subunit: CBR4.
11. (3R)-3-Hydroxyoctanoyl-[acyl-carrier protein] <=> trans-Oct-2-enoyl-[acp]. (3R)-3-Hydroxyoctanoyl-[acyl-carrier protein] <=> trans-Oct-2-enoyl-[acp] + H2O (R04537, EC 2.3.1.85, 4.2.1.-). Catalysed by fatty acid synthase, animal type: FASN; 3-hydroxyacyl-thioester dehydratase, animal type: HTD2.
12. trans-Oct-2-enoyl-[acp] <=> Octanoyl-[acp]. Octanoyl-[acp] + NADP+ <=> trans-Oct-2-enoyl-[acp] + NADPH + H+ (R04959, EC 2.3.1.85, 1.3.1.-). Catalysed by fatty acid synthase, animal type: FASN; mitochondrial enoyl-[acyl-carrier protein] reductase / trans-2-enoyl-CoA reductase: MECR.
13. Octanoyl-[acp] + Malonyl-[acyl-carrier protein] => 3-Oxodecanoyl-[acp]. Octanoyl-[acp] + Malonyl-[acyl-carrier protein] <=> 3-Oxodecanoyl-[acp] + CO2 + Acyl-carrier protein (R04960, EC 2.3.1.179, 2.3.1.85). Catalysed by fatty acid synthase, animal type: FASN; 3-oxoacyl-[acyl-carrier-protein] synthase II: OXSM.
14. 3-Oxodecanoyl-[acp] <=> (3R)-3-Hydroxydecanoyl-[acyl-carrier protein]. (3R)-3-Hydroxydecanoyl-[acyl-carrier protein] + NADP+ <=> 3-Oxodecanoyl-[acp] + NADPH (R04534, EC 2.3.1.85, 1.1.1.-). Catalysed by fatty acid synthase, animal type: FASN; carbonyl reductase 4 / 3-oxoacyl-[acyl-carrier protein] reductase beta subunit: CBR4.
15. (3R)-3-Hydroxydecanoyl-[acyl-carrier protein] <=> trans-Dec-2-enoyl-[acp]. (3R)-3-Hydroxydecanoyl-[acyl-carrier protein] <=> trans-Dec-2-enoyl-[acp] + H2O (R04535, EC 2.3.1.85, 4.2.1.-). Catalysed by fatty acid synthase, animal type: FASN; 3-hydroxyacyl-thioester dehydratase, animal type: HTD2.
16. trans-Dec-2-enoyl-[acp] <=> Decanoyl-[acp]. Decanoyl-[acp] + NADP+ <=> trans-Dec-2-enoyl-[acp] + NADPH + H+ (R04962, EC 2.3.1.85, 1.3.1.-). Catalysed by fatty acid synthase, animal type: FASN; mitochondrial enoyl-[acyl-carrier protein] reductase / trans-2-enoyl-CoA reductase: MECR.
17. Decanoyl-[acp] + Malonyl-[acyl-carrier protein] => 3-Oxododecanoyl-[acp]. Decanoyl-[acp] + Malonyl-[acyl-carrier protein] <=> 3-Oxododecanoyl-[acp] + CO2 + Acyl-carrier protein (R04963, EC 2.3.1.179, 2.3.1.85). Catalysed by fatty acid synthase, animal type: FASN; 3-oxoacyl-[acyl-carrier-protein] synthase II: OXSM.
18. 3-Oxododecanoyl-[acp] <=> (3R)-3-Hydroxydodecanoyl-[acyl-carrier protein]. (3R)-3-Hydroxydodecanoyl-[acyl-carrier protein] + NADP+ <=> 3-Oxododecanoyl-[acp] + NADPH + H+ (R04964, EC 2.3.1.85, 1.1.1.-). Catalysed by fatty acid synthase, animal type: FASN; carbonyl reductase 4 / 3-oxoacyl-[acyl-carrier protein] reductase beta subunit: CBR4.
19. (3R)-3-Hydroxydodecanoyl-[acyl-carrier protein] <=> trans-Dodec-2-enoyl-[acp]. (3R)-3-Hydroxydodecanoyl-[acyl-carrier protein] <=> trans-Dodec-2-enoyl-[acp] + H2O (R04965, EC 2.3.1.85, 4.2.1.-). Catalysed by fatty acid synthase, animal type: FASN; 3-hydroxyacyl-thioester dehydratase, animal type: HTD2.
20. trans-Dodec-2-enoyl-[acp] <=> Dodecanoyl-[acyl-carrier protein]. Dodecanoyl-[acyl-carrier protein] + NADP+ <=> trans-Dodec-2-enoyl-[acp] + NADPH + H+ (R04725, EC 2.3.1.85, 1.3.1.-). Catalysed by fatty acid synthase, animal type: FASN; mitochondrial enoyl-[acyl-carrier protein] reductase / trans-2-enoyl-CoA reductase: MECR.
21. Dodecanoyl-[acyl-carrier protein] + Malonyl-[acyl-carrier protein] => 3-Oxotetradecanoyl-[acp]. Dodecanoyl-[acyl-carrier protein] + Malonyl-[acyl-carrier protein] <=> 3-Oxotetradecanoyl-[acp] + CO2 + Acyl-carrier protein (R04726, EC 2.3.1.179, 2.3.1.85). Catalysed by fatty acid synthase, animal type: FASN; 3-oxoacyl-[acyl-carrier-protein] synthase II: OXSM.
22. 3-Oxotetradecanoyl-[acp] <=> (3R)-3-Hydroxytetradecanoyl-[acyl-carrier protein]. (3R)-3-Hydroxytetradecanoyl-[acyl-carrier protein] + NADP+ <=> 3-Oxotetradecanoyl-[acp] + NADPH + H+ (R04566, EC 2.3.1.85, 1.1.1.-). Catalysed by fatty acid synthase, animal type: FASN; carbonyl reductase 4 / 3-oxoacyl-[acyl-carrier protein] reductase beta subunit: CBR4.
23. (3R)-3-Hydroxytetradecanoyl-[acyl-carrier protein] <=> trans-Tetradec-2-enoyl-[acp]. (3R)-3-Hydroxytetradecanoyl-[acyl-carrier protein] <=> trans-Tetradec-2-enoyl-[acp] + H2O (R04568, EC 2.3.1.85, 4.2.1.-). Catalysed by fatty acid synthase, animal type: FASN; 3-hydroxyacyl-thioester dehydratase, animal type: HTD2.
24. trans-Tetradec-2-enoyl-[acp] <=> Tetradecanoyl-[acp]. Tetradecanoyl-[acp] + NADP+ <=> trans-Tetradec-2-enoyl-[acp] + NADPH + H+ (R04967, EC 2.3.1.85, 1.3.1.-). Catalysed by fatty acid synthase, animal type: FASN; mitochondrial enoyl-[acyl-carrier protein] reductase / trans-2-enoyl-CoA reductase: MECR.
25. Tetradecanoyl-[acp] + Malonyl-[acyl-carrier protein] => 3-Oxohexadecanoyl-[acp]. Tetradecanoyl-[acp] + Malonyl-[acyl-carrier protein] <=> 3-Oxohexadecanoyl-[acp] + CO2 + Acyl-carrier protein (R04968, EC 2.3.1.179, 2.3.1.85). Catalysed by fatty acid synthase, animal type: FASN; 3-oxoacyl-[acyl-carrier-protein] synthase II: OXSM.
26. 3-Oxohexadecanoyl-[acp] <=> (3R)-3-Hydroxypalmitoyl-[acyl-carrier protein]. (3R)-3-Hydroxypalmitoyl-[acyl-carrier protein] + NADP+ <=> 3-Oxohexadecanoyl-[acp] + NADPH + H+ (R04543, EC 2.3.1.85, 1.1.1.-). Catalysed by fatty acid synthase, animal type: FASN; carbonyl reductase 4 / 3-oxoacyl-[acyl-carrier protein] reductase beta subunit: CBR4.
27. (3R)-3-Hydroxypalmitoyl-[acyl-carrier protein] <=> trans-Hexadec-2-enoyl-[acp]. (3R)-3-Hydroxypalmitoyl-[acyl-carrier protein] <=> trans-Hexadec-2-enoyl-[acp] + H2O (R04544, EC 2.3.1.85, 4.2.1.-). Catalysed by fatty acid synthase, animal type: FASN; 3-hydroxyacyl-thioester dehydratase, animal type: HTD2.
28. trans-Hexadec-2-enoyl-[acp] <=> Hexadecanoyl-[acp]. Hexadecanoyl-[acp] + NADP+ <=> trans-Hexadec-2-enoyl-[acp] + NADPH + H+ (R04970, EC 2.3.1.85, 1.3.1.-). Catalysed by fatty acid synthase, animal type: FASN; mitochondrial enoyl-[acyl-carrier protein] reductase / trans-2-enoyl-CoA reductase: MECR.

[Fatty acid biosynthesis, initiation (module M00082, complete in this genome)]
1. Acetyl-CoA <=> Malonyl-CoA. ATP + Acetyl-CoA + HCO3- <=> ADP + Orthophosphate + Malonyl-CoA (R00742, EC 6.4.1.2). Catalysed by acetyl-CoA carboxylase / biotin carboxylase 2: ACACB (110083411); acetyl-CoA carboxylase / biotin carboxylase 1: ACACA (110075513).
2. Malonyl-CoA => Malonyl-[acyl-carrier protein]. Malonyl-CoA + Acyl-carrier protein <=> CoA + Malonyl-[acyl-carrier protein] (R01626, EC 2.3.1.39, 2.3.1.85). Catalysed by [acyl-carrier-protein] S-malonyltransferase: MCAT (110087164); fatty acid synthase, animal type: FASN.
3. From the substrate of step 1: Acetyl-CoA => Acetyl-[acyl-carrier protein]. Acetyl-CoA + Acyl-carrier protein <=> CoA + Acetyl-[acyl-carrier protein] (R01624, EC 2.3.1.85). Catalysed by fatty acid synthase, animal type: FASN.
4. Acetyl-[acyl-carrier protein] + Malonyl-[acyl-carrier protein] => Acetoacetyl-[acp]. Reaction R04355 (FASN, OXSM), as in step 1 of module M00083.

[Further reactions]
  Hexadecanoic acid => Palmitoyl-CoA. ATP + Hexadecanoic acid + CoA <=> AMP + Palmitoyl-CoA + Diphosphate (R01280, EC 6.2.1.3). Catalysed by long-chain-fatty-acid---CoA ligase: ACSL5 (110071964), ACSL4 (110074288), ACSL3 (110079964), ACSL1 (110083829), ACSL6 (110086687); long-chain-fatty-acid---CoA ligase: ACSBG2 (110072454), ACSBG1 (110074547).
  Acyl-[acyl-carrier protein] + Malonyl-[acyl-carrier protein] => 3-Oxoacyl-[acyl-carrier protein]. Acyl-[acyl-carrier protein] + Malonyl-[acyl-carrier protein] <=> 3-Oxoacyl-[acyl-carrier protein] + CO2 + Acyl-carrier protein (R02768, EC 2.3.1.179). Catalysed by 3-oxoacyl-[acyl-carrier-protein] synthase II: OXSM.
  3-Oxoacyl-[acyl-carrier protein] <=> (3R)-3-Hydroxyacyl-[acyl-carrier protein]. (3R)-3-Hydroxyacyl-[acyl-carrier protein] + NADP+ <=> 3-Oxoacyl-[acyl-carrier protein] + NADPH + H+ (R02767, EC 1.1.1.-). Catalysed by carbonyl reductase 4 / 3-oxoacyl-[acyl-carrier protein] reductase beta subunit: CBR4.
  (3R)-3-Hydroxyacyl-[acyl-carrier protein] <=> trans-2,3-Dehydroacyl-[acyl-carrier protein]. (3R)-3-Hydroxyacyl-[acyl-carrier protein] <=> trans-2,3-Dehydroacyl-[acyl-carrier protein] + H2O (R10208, EC 4.2.1.-). Catalysed by 3-hydroxyacyl-thioester dehydratase, animal type: HTD2.
  trans-2,3-Dehydroacyl-[acyl-carrier protein] <=> Acyl-[acyl-carrier protein]. Acyl-[acyl-carrier protein] + NADP+ <=> trans-2,3-Dehydroacyl-[acyl-carrier protein] + NADPH + H+ (R01404, EC 1.3.1.-). Catalysed by fatty acid synthase, animal type: FASN; mitochondrial enoyl-[acyl-carrier protein] reductase / trans-2-enoyl-CoA reductase: MECR.
  Hexadecanoyl-[acp] + Malonyl-[acyl-carrier protein] => 3-Oxostearoyl-[acp]. Hexadecanoyl-[acp] + Malonyl-[acyl-carrier protein] <=> 3-Oxostearoyl-[acp] + Acyl-carrier protein + CO2 (R07762, EC 2.3.1.179). Catalysed by 3-oxoacyl-[acyl-carrier-protein] synthase II: OXSM.
  Tetradecanoyl-[acp] => Tetradecanoic acid. Tetradecanoyl-[acp] + H2O <=> Acyl-carrier protein + Tetradecanoic acid (R08159, EC 3.1.2.14). Catalysed by fatty acid synthase, animal type: FASN.
  Hexadecanoyl-[acp] => Hexadecanoic acid. Hexadecanoyl-[acp] + H2O <=> Acyl-carrier protein + Hexadecanoic acid (R01706, EC 2.3.1.85). Catalysed by fatty acid synthase, animal type: FASN.
  Malonyl-CoA + Acetyl-CoA => Long-chain fatty acid. Acetyl-CoA + n Malonyl-CoA + 2n NADPH + 2n H+ <=> Long-chain fatty acid + n CO2 + 2n NADP+ + (n+1) CoA + n H2O (R05188, EC 2.3.1.85). Catalysed by fatty acid synthase, animal type: FASN.
  Long-chain fatty acid => Long-chain acyl-CoA. ATP + Long-chain fatty acid + CoA <=> AMP + Diphosphate + Long-chain acyl-CoA (R00390, EC 6.2.1.3). Catalysed by long-chain-fatty-acid---CoA ligase: ACSL5, ACSL4, ACSL3, ACSL1, ACSL6; long-chain-fatty-acid---CoA ligase: ACSBG2, ACSBG1.
  Malonate => Malonyl-CoA. ATP + Malonate + CoA <=> AMP + Diphosphate + Malonyl-CoA (R12300, EC 6.2.1.76, 6.2.1.-). Catalysed by malonyl-CoA/methylmalonyl-CoA synthetase: ACSF3 (110076304).

[Other genes on the map]
  HSD17B8 (110091148): estradiol 17-beta-dehydrogenase 8 isoform X1 [K13370; EC 1.1.1.62, 1.1.1.239]

[Modules complete in this genome]
  beta-Oxidation, acyl-CoA synthesis (M00086)
  Fatty acid biosynthesis, initiation (M00082)
  Fatty acid biosynthesis, elongation (M00083)
  Fatty acid biosynthesis in mitochondria, animals (M00873)
